MapMan bin: Secondary metabolism > phenolics > flavonoid biosynthesis
Species: Micromonas commoda
Database: MapMan bin assignment (PLAZA 5.0)
Identifier: 9.2.2
Parent bin: Secondary metabolism > phenolics
Child terms with annotated genes: Secondary metabolism > phenolics > flavonoid biosynthesis > polyketide/acetate pathway (3)

Secondary metabolism > phenolics > flavonoid biosynthesis > polyketide/acetate pathway (3):
- MCO01G438
- MCO11G884
- MCO15G166
